Organism: Candidatus Azobacteroides pseudotrichonymphae genomovar. CFP2 CfPt1-2, genome GCF_000010645.1 (Bacteroidota); 19 of 26 orthologous groups of one pathway present.

- AlaS, Alanyl-tRNA synthetase (COG0013; EC 6.1.1.7): CFPG_RS02995 (WP_012573541.1, 872 aa)
- AsnS, Aspartyl/asparaginyl-tRNA synthetase (COG0017; EC 6.1.1.22): CFPG_RS03305 (WP_012573593.1, 464 aa)
- ArgS, Arginyl-tRNA synthetase (COG0018; EC 6.1.1.19): CFPG_RS00010 (WP_012573026.1, 592 aa)
- AspS, Aspartyl-tRNA synthetase (COG0173; EC 6.1.1.12): CFPG_RS04500 (WP_012573777.1, 583 aa)
- CysS, Cysteinyl-tRNA synthetase (COG0215; EC 6.1.1.16): CFPG_RS01720 (WP_012573324.1, 492 aa)
- GRS1, Glycyl-tRNA synthetase (COG0423; EC 6.1.1.14): CFPG_RS00860 (WP_012573181.1, 515 aa)
- HisS, Histidyl-tRNA synthetase (COG0124; EC 6.1.1.21): CFPG_RS04335 (WP_012573751.1, 458 aa)
- IleS, Isoleucyl-tRNA synthetase (COG0060; EC 6.1.1.5): CFPG_RS01430 (WP_012573269.1, 1131 aa)
- LeuS, Leucyl-tRNA synthetase (COG0495; EC 6.1.1.4): CFPG_RS03645 (WP_012573656.1, 918 aa)
- LysU, Lysyl-tRNA synthetase (class II) (COG1190; EC 6.1.1.6): CFPG_RS03610 (WP_265348062.1, 503 aa)
- MetG, Methionyl-tRNA synthetase (COG0143; EC 6.1.1.10): CFPG_RS00545 (WP_012573124.1, 557 aa)
- PheS, Phenylalanyl-tRNA synthetase alpha subunit (COG0016; EC 6.1.1.20): CFPG_RS00255 (WP_012573071.1, 339 aa)
- PheT, Phenylalanyl-tRNA synthetase beta subunit (COG0072; EC 6.1.1.20): CFPG_RS03365 (WP_012573603.1, 820 aa)
- ProS, Prolyl-tRNA synthetase (COG0442; EC 6.1.1.15): CFPG_RS00550 (WP_012573125.1, 493 aa)
- SerS, Seryl-tRNA synthetase (COG0172; EC 6.1.1.11): CFPG_RS03105 (WP_012573562.1, 424 aa)
- TrpS, Tryptophanyl-tRNA synthetase (COG0180; EC 6.1.1.2): CFPG_RS01370 (WP_012573258.1, 330 aa)
- TyrS, Tyrosyl-tRNA synthetase (COG0162; EC 6.1.1.1): CFPG_RS02425 (WP_041572522.1, 432 aa)
- ThrS, Threonyl-tRNA synthetase (COG0441; EC 6.1.1.3): CFPG_RS00580 (WP_012573128.1, 648 aa)
- ValS, Valyl-tRNA synthetase (COG0525; EC 6.1.1.9): CFPG_RS01925 (WP_012573358.1, 873 aa)
Not found in this genome: GatA (COG0154), GatB (COG0064), GatC (COG0721), GlyS (COG0751), GlyQ (COG0752), LysS (COG1384), SepRS (COG2024)

Pathway or system: Aminoacyl-tRNA synthetases.
